AGORA2 Anaerosporobacter mobilis DSM 15930: Phenylalanine metabolism
Organism: Anaerosporobacter mobilis DSM 15930
11 reactions and 16 genes.

reaction | equation | compartment | EC | gene rule | PMID
DDPA: 3-deoxy-D-arabino-heptulosonate 7-phosphate synthetase | D-Erythrose 4-phosphate + H2O + Phosphoenolpyruvate -> 2-Dehydro-3-deoxy-D-arabino-heptonate 7-phosphate + phosphate | cytosol | 4.1.2.15 | unknown gene and BUB90_RS00430 and BUB90_RS00580 | -
DHQS: 3-dehydroquinate synthase | 2-Dehydro-3-deoxy-D-arabino-heptonate 7-phosphate -> 3-Dehydroquinate + phosphate | cytosol | 4.2.3.4 | BUB90_RS05305 or BUB90_RS08385 | -
DHQTi: 3-dehydroquinate dehydratase, irreversible | 3-Dehydroquinate -> 3-Dehydroshikimate + H2O | cytosol | 4.2.1.10 | BUB90_RS08515 or BUB90_RS00490 | -
SHK3Dr: shikimate dehydrogenase | 3-Dehydroshikimate + H+ + NADPH <-> NADP+ + Shikimate | cytosol | 1.1.1.25 | BUB90_RS17665 | -
SHKK: shikimate kinase | ATP + Shikimate -> ADP + H+ + Shikimate 5-phosphate | cytosol | 2.7.1.71 | BUB90_RS03725 or BUB90_RS19825 | -
PSCVT: 3-phosphoshikimate 1-carboxyvinyltransferase | Phosphoenolpyruvate + Shikimate 5-phosphate <-> 5-O-(1-Carboxyvinyl)-3-phosphoshikimate + phosphate | cytosol | 2.5.1.19 | BUB90_RS14150 | -
CHORS: chorismate synthase | 5-O-(1-Carboxyvinyl)-3-phosphoshikimate -> chorismate + phosphate | cytosol | 4.2.3.5 | BUB90_RS19840 | -
HOPNTAL: 4-hydroxy-2-oxopentanoate aldolase | 4-Hydroxy-2-oxopentanoate -> Acetaldehyde + Pyruvate | cytosol | 4.1.3.39 | BUB90_RS05625 or BUB90_RS16395 | -
LARGNAT: L-arogenate:2-oxoglutarate aminotransferase | L-Arogenate + Oxaloacetate <-> L-aspartate + Prephenate | cytosol | 2.6.1.57 | BUB90_RS15005 | -
PPNDH: prephenate dehydratase | H+ + Prephenate -> CO2 + H2O + keto-phenylpyruvate | cytosol | 4.2.1.51 | BUB90_RS19555 | -
PHETA1: Phenylalanine Transaminase | 2-Oxoglutarate + L-phenylalanine <-> L-glutamate + keto-phenylpyruvate | cytosol | 2.6.1.1, 2.6.1.42, 2.6.1.5, 2.6.1.57, 2.6.1.58, 2.6.1.9 | BUB90_RS15005 or (BUB90_RS15000 and unknown gene) | -

Genes: BUB90_RS19840, BUB90_RS00430, BUB90_RS00580, BUB90_RS05305, BUB90_RS08385, BUB90_RS08515, BUB90_RS00490, BUB90_RS05625, BUB90_RS16395, BUB90_RS15005, BUB90_RS15000, BUB90_RS19555, BUB90_RS14150, BUB90_RS17665, BUB90_RS03725, BUB90_RS19825